Coenzyme F0 biosynthesis in Rhodococcus spelaei

Class: Cofactor biosynthesis. Proteins placed by automatic annotation (unreviewed entries).

Member: 5-amino-6-(D-ribitylamino)uracil--L-tyrosine 4-hydroxyphenyl transferase (EC 2.5.1.147); 7,8-didemethyl-8-hydroxy-5-deazariboflavin synthase (EC 4.3.1.32). Genes: FK531_03945 (A0A541BPT4)
  5-amino-6-(D-ribitylamino)uracil + L-tyrosine + S-adenosyl-L-methionine = 5-amino-5-(4-hydroxybenzyl)-6-(D-ribitylimino)-5,6-dihydrouracil + 2-iminoacetate + 5'-deoxyadenosine + L-methionine + H(+) [RHEA:55200]
  5-amino-5-(4-hydroxybenzyl)-6-(D-ribitylimino)-5,6-dihydrouracil + S-adenosyl-L-methionine = 7,8-didemethyl-8-hydroxy-5-deazariboflavin + 5'-deoxyadenosine + L-methionine + NH4(+) + H(+) [RHEA:55204]
